A KEGG organism pathway
Organism: Klebsiella variicola DSM 15968 (Prokaryotes > Bacteria > Enterobacteria > Klebsiella)
The steps and any description are KEGG's general ones. This genome's genes are matched to them by orthology.

Genes:
* SP68_10320: RNA pyrophosphohydrolase [K08311; EC 3.6.1.-]
* SP68_23955: ribonuclease E [K08300; EC 3.1.26.12]
* SP68_15530: ATP-dependent RNA helicase RhlB [K03732; EC 5.6.2.7]
* SP68_09800: phosphopyruvate hydratase [K01689; EC 4.2.1.11]
* SP68_12010: polyribonucleotide nucleotidyltransferase [K00962; EC 2.7.7.8]
* SP68_22690: ATP-dependent RNA helicase RhlE [K11927; EC 5.6.2.7]
* SP68_16995: ribonuclease R [K12573; EC 3.1.13.1]
* SP68_12000: DEAD/DEAH family ATP-dependent RNA helicase [K05592; EC 5.6.2.7]
* SP68_15710: ATP-dependent DNA helicase RecQ [K03654; EC 5.6.2.4]
* SP68_17540: DEAD/DEAH box helicase [K03654; EC 5.6.2.4]
* SP68_15540: transcription termination factor Rho [K03628]
* SP68_15080: permease [K00850; EC 2.7.1.11]
* SP68_15255: 6-phosphofructokinase [K00850; EC 2.7.1.11]
* SP68_18505: molecular chaperone DnaK [K04043]
* SP68_16770: chaperonin GroL [K04077; EC 5.6.1.7]
* SP68_16955: RNA chaperone Hfq [K03666]
* SP68_08210: RNA degradosome polyphosphate kinase [K00937; EC 2.7.4.1]
* SP68_02855: polyphosphate kinase 2 [K22468; EC 2.7.4.34]
* SP68_19180: polynucleotide adenylyltransferase [K00970; EC 2.7.7.19]

Name of this pathway: RNA degradation - Klebsiella variicola DSM 15968
KEGG pathway kvq03018
Class: Genetic Information Processing > Folding, sorting and degradation
